7,8-dihydroneopterin triphosphate biosynthesis in Parabacteroides goldsteinii dnLKV18

Class: Cofactor biosynthesis. Proteins placed by automatic annotation (unreviewed entries).

Sub-pathway: 7,8-dihydroneopterin triphosphate from GTP
Step 1 of 1: GTP cyclohydrolase I (EC 3.5.4.16). Genes: C803_01619 (S0GJW9), folE (C803_04871, S0GM23)
  GTP + H2O = 7,8-dihydroneopterin 3'-triphosphate + formate + H(+) [RHEA:17473]
